L-threonine biosynthesis in Halarcobacter ebronensis

Class: Amino-acid biosynthesis. Proteins placed by automatic annotation (unreviewed entries).

Sub-pathway: L-threonine from L-aspartate
Step 1 of 5: aspartate kinase (EC 2.7.2.4). Genes: CRV07_04140 (A0A4Q1ARI5), CRV07_11940 (A0A4Q1AVK1)
  L-aspartate + ATP = 4-phospho-L-aspartate + ADP [RHEA:23776]
Step 2 of 5: aspartate-semialdehyde dehydrogenase (EC 1.2.1.11). Genes: asd (CRV07_02985, A0A4Q1AMW4)
  L-aspartate 4-semialdehyde + phosphate + NADP(+) = 4-phospho-L-aspartate + NADPH + H(+) [RHEA:24284]
Step 3 of 5: homoserine dehydrogenase (EC 1.1.1.3). Genes: CRV07_01525 (A0A4Q1AU09)
  L-homoserine + NADP(+) = L-aspartate 4-semialdehyde + NADPH + H(+) [RHEA:15761]
Step 4 of 5: homoserine kinase (EC 2.7.1.39). Genes: thrB (CRV07_06025, A0A4Q1AVN1)
  L-homoserine + ATP = O-phospho-L-homoserine + ADP + H(+) [RHEA:13985]
Step 5 of 5: threonine synthase (EC 4.2.3.1). Genes: CRV07_06170 (A0A4V1M0J7)
  O-phospho-L-homoserine + H2O = L-threonine + phosphate [RHEA:10840]
